# Starch and sucrose metabolism - Pantoea vagans C9-1
KEGG pathway pva00500
Organism: Pantoea vagans C9-1 (Prokaryotes > Bacteria > Enterobacteria > Pantoea)
The steps and any description are KEGG's general ones. This genome's genes are matched to them by orthology.
Class: Metabolism > Carbohydrate metabolism

## Trehalose biosynthesis, D-glucose-1P => trehalose (module M00565, complete in this genome)
Step 1: D-Glucose 1-phosphate => ADP-glucose. ATP + D-Glucose 1-phosphate <=> Diphosphate + ADP-glucose (R00948, EC 2.7.7.27). Catalysed by glucose-1-phosphate adenylyltransferase: glgC (Pvag_2979).
Step 2: ADP-glucose => Amylose. ADP-glucose + Amylose <=> ADP + Amylose (R02421, EC 2.4.1.21). Catalysed by starch synthase: glgA (Pvag_2978).
Step 3: Amylose <=> Starch (R02110, EC 2.4.1.18). Catalysed by 1,4-alpha-glucan branching enzyme: glgB (Pvag_2981).
Step 4: Starch => Maltodextrin. Starch + n H2O <=> (n+1) Maltodextrin (R11261, EC 3.2.1.68). Catalysed by isoamylase: glgx1 (Pvag_1197).
Step 5: Maltodextrin <=> 1-alpha-D-[(1->4)-alpha-D-Glucosyl](n-1)-alpha-D-glucopyranoside (R01824, EC 5.4.99.15). Catalysed by (1->4)-alpha-D-glucan 1-alpha-D-glucosylmutase: treY (Pvag_1198).
Step 6: 1-alpha-D-[(1->4)-alpha-D-Glucosyl](n-1)-alpha-D-glucopyranoside => alpha,alpha-Trehalose. 1-alpha-D-[(1->4)-alpha-D-Glucosyl](n-1)-alpha-D-glucopyranoside + H2O <=> alpha,alpha-Trehalose + Maltodextrin (R11256, EC 3.2.1.141). Catalysed by maltooligosyltrehalose trehalohydrolase: treZ (Pvag_1199).

## Glycogen degradation, glycogen => glucose-6P (module M00855, complete in this genome)
Step 1: Starch => D-Glucose 1-phosphate. Starch + Orthophosphate <=> Amylose + D-Glucose 1-phosphate (R02111, EC 2.4.1.1). Catalysed by glycogen phosphorylase: malP (Pvag_2962), glgP (Pvag_2977), malP (Pvag_pPag30214); 4-alpha-glucanotransferase: malQ (Pvag_2961), malQ (Pvag_pPag30213); glycogen debranching enzyme: glgx3 (Pvag_2980).
Step 2: D-Glucose 1-phosphate <=> D-Glucose 6-phosphate (R08639, EC 5.4.2.2). Catalysed by phosphoglucomutase: pgm (Pvag_0529).

## Further reactions
D-Glucose 1-phosphate => UDP-glucose. UTP + D-Glucose 1-phosphate <=> Diphosphate + UDP-glucose (R00289, EC 2.7.7.9). Catalysed by UTP--glucose-1-phosphate uridylyltransferase: galU (Pvag_1537), galF (Pvag_1973).
D-Glucose => D-Glucose 6-phosphate. ATP + D-Glucose <=> ADP + D-Glucose 6-phosphate (R00299, EC 2.7.1.2). Catalysed by glucokinase: glk (Pvag_2179).
alpha,alpha-Trehalose => D-Glucose. alpha,alpha-Trehalose + H2O <=> 2 D-Glucose (R00010, EC 3.2.1.28). Catalysed by alpha,alpha-trehalase: treA (Pvag_1012), treF (Pvag_2594).
D-Glucose 6-phosphate <=> D-Fructose 6-phosphate (R00771, EC 5.3.1.9). Catalysed by glucose-6-phosphate isomerase: pgi (Pvag_3498).
UDP-glucose + D-Glucose 6-phosphate => alpha,alpha'-Trehalose 6-phosphate. UDP-glucose + alpha-D-Glucose 6-phosphate <=> UDP + alpha,alpha'-Trehalose 6-phosphate (R02737, EC 2.4.1.15). Catalysed by trehalose 6-phosphate synthase: otsA (Pvag_1732), otsA (Pvag_pPag20219), otsA (Pvag_pPag30401).
alpha,alpha'-Trehalose 6-phosphate => alpha,alpha-Trehalose. alpha,alpha'-Trehalose 6-phosphate + H2O <=> alpha,alpha-Trehalose + Orthophosphate (R02778, EC 3.1.3.12). Catalysed by trehalose 6-phosphate phosphatase: otsB (Pvag_1733), otsB (Pvag_pPag20228).
alpha,alpha-Trehalose => alpha,alpha'-Trehalose 6-phosphate. alpha,alpha-Trehalose + Protein N(pi)-phospho-L-histidine <=> alpha,alpha'-Trehalose 6-phosphate + Protein histidine (R02780, EC 2.7.1.201). Catalysed by sugar PTS system EIIA component: crr (Pvag_2205).
Cellobiose => D-Glucose. Cellobiose + H2O <=> 2 D-Glucose (R00306, EC 3.2.1.21). Catalysed by beta-glucosidase: bglX (Pvag_0622).
6-Phospho-beta-D-glucosyl-(1,4)-D-glucose => D-Glucose 6-phosphate + D-Glucose. 6-Phospho-beta-D-glucosyl-(1,4)-D-glucose + H2O <=> D-Glucose + D-Glucose 6-phosphate (R00839, EC 3.2.1.86). Catalysed by 6-phospho-beta-glucosidase: bglA (Pvag_2525), bglB (Pvag_pPag30318), ascB (Pvag_pPag30437).
Cellodextrin => Cellobiose + D-Glucose. Cellodextrin + (n-2) H2O <=> (n-2) D-Glucose + Cellobiose (R02887, EC 3.2.1.21). Catalysed by beta-glucosidase: bglX.
Starch <=> Dextrin + Maltose (R02112, EC 3.2.1.1). Catalysed by alpha-amylase: amyA (Pvag_1764).
Maltose => D-Glucose. Maltose + H2O <=> 2 D-Glucose (R00028, EC 3.2.1.20). Catalysed by alpha-glucosidase: Pvag_2614.
Maltose => Maltose 6'-phosphate. Protein N(pi)-phospho-L-histidine + Maltose <=> Protein histidine + Maltose 6'-phosphate (R04111, EC 2.7.1.208). Catalysed by sugar PTS system EIIA component: crr; maltose/glucose PTS system EIICB component: malX (Pvag_1476).
Maltose => D-Glucose + Amylose. Amylose + n D-Glucose <=> n Maltose (R05196, EC 2.4.1.25). Catalysed by 4-alpha-glucanotransferase: malQ.
Maltodextrin => Maltose. Maltodextrin + H2O <=> Maltose (R11262, EC 3.2.1.1). Catalysed by alpha-amylase: amyA.
Sucrose => D-Glucose + D-Fructose. Sucrose + H2O <=> D-Fructose + D-Glucose (R00801, EC 3.2.1.20, 3.2.1.26). Catalysed by alpha-glucosidase: Pvag_2614; beta-fructofuranosidase: scrB (Pvag_pPag10153).
D-Fructose => D-Fructose 6-phosphate. ATP + D-Fructose <=> ADP + D-Fructose 6-phosphate (R00760, EC 2.7.1.4). Catalysed by fructokinase: yajF (Pvag_0326), rbsK (Pvag_pPag10156).
Sucrose => Sucrose 6-phosphate. Sucrose + Protein N(pi)-phospho-L-histidine <=> Sucrose 6-phosphate + Protein histidine (R00811, EC 2.7.1.211). Catalysed by sucrose PTS system EIIBCA or EIIBC component: scrA (Pvag_pPag10154).
Sucrose 6-phosphate => D-Fructose + D-Glucose 6-phosphate. Sucrose 6-phosphate + H2O <=> D-Fructose + D-Glucose 6-phosphate (R03921, EC 3.2.1.26). Catalysed by beta-fructofuranosidase: scrB.
UDP-glucose => Cellulose. UDP-glucose + Cellulose <=> UDP + Cellulose (R02889, EC 2.4.1.12). Catalysed by cellulose synthase (UDP-forming): bcsA (Pvag_3354), yhjO (Pvag_3364).
beta-D-Glucoside => D-Glucose. beta-D-Glucoside + H2O <=> D-Glucose + ROH (R03527, EC 3.2.1.21). Catalysed by beta-glucosidase: bglX.

## Compounds on the reference map, across all species
UDP-glucose; D-Glucose; D-Fructose 6-phosphate; Sucrose; D-Glucose 6-phosphate; D-Fructose; D-Glucose 1-phosphate; Cellobiose; Maltose; Isomaltose; Starch; Dextran; GDP-glucose; ADP-glucose; CDP-glucose; beta-D-Glucose 1-phosphate; alpha,alpha'-Trehalose 6-phosphate; Amylose; Dextrin; Cellulose; beta-D-Glucoside; 1,3-beta-D-Glucan; Cyclomaltodextrin; alpha,alpha-Trehalose; alpha-D-Glucose 1,6-bisphosphate; Levanbiose; Cellodextrin; Maltodextrin; Sucrose 6'-phosphate; Maltose 6'-phosphate; (2,1-beta-D-Fructosyl)n; 6-Phospho-beta-D-glucosyl-(1,4)-D-glucose; 3-Ketosucrose; Levan; 1-alpha-D-[(1->4)-alpha-D-Glucosyl](n-1)-alpha-D-glucopyranoside; Sucrose 6-phosphate; alpha-Maltose 1-phosphate

## Modules complete in this genome
Trehalose biosynthesis, D-glucose-1P => trehalose (M00565)
Glycogen degradation, glycogen => glucose-6P (M00855)
Glycogen biosynthesis, glucose-1P => glycogen/starch (M00854)

## Related pathways
Glycolysis / Gluconeogenesis; Mycolic acid biosynthesis; Amino sugar and nucleotide sugar metabolism
